Organism: Microbacterium schleiferi. Proteins placed by automatic annotation (unreviewed entries).

Sub-pathway: L-seryl-tRNA(Sec) from L-serine and tRNA(Sec)
Step 1 of 1: serine--tRNA ligase (EC 6.1.1.11). Genes: serS (IT882_14090, A0A7S8RH61)
  tRNA(Sec) + L-serine + ATP = L-seryl-tRNA(Sec) + AMP + diphosphate + H(+) [RHEA:42580]
  tRNA(Ser) + L-serine + ATP = L-seryl-tRNA(Ser) + AMP + diphosphate + H(+) [RHEA:12292]

Pathway: selenocysteinyl-tRNA(Sec) biosynthesis (aminoacyl-trna biosynthesis) in Microbacterium schleiferi.
